Gut microbiome atlas model msp_1288: Phenylalanine metabolism
Organism: unclassified Clostridiales 2 (metagenomic species pangenome msp_1288)
5 reactions.
The model file names no subsystems; reactions are grouped by the subsystem or pathway that their identifiers have in BiGG, VMH, KEGG or MetaCyc, so a group may be only a fragment of its pathway.

- NAD + CoA + Acetaldehyde → NADH + Acetyl-CoA + H+ in the cytosol. acetaldehyde:NAD+ oxidoreductase (CoA-acetylating) (EC 1.2.1.10), no gene assigned.
- 2-Oxoglutarate + L-Phenylalanine ⇌ L-Glutamate + Phenylpyruvate in the cytosol. L-Phenylalanine:2-oxoglutarate aminotransferase (EC 2.6.1.1, 2.6.1.1, 2.6.1.9, 2.6.1.5, 2.6.1.57, 2.6.1.58, 2.6.1.9), no gene assigned.
- CoA + 3-Oxoadipyl-CoA → Acetyl-CoA + Succinyl-CoA in the cytosol. Succinyl-CoA:acetyl-CoA C-acyltransferase (EC 2.3.1.16, 2.3.1.174), no gene assigned.
- S-Adenosyl-L-methionine + Caffeoyl-CoA → S-Adenosyl-homocysteine + H+ + Feruloyl-CoA in the cytosol. S-Adenosyl-L-methionine:caffeoyl-CoA 3-O-methyltransferase (EC 2.1.1.104), no gene assigned.
- H2O + H+ + 2-Phenylacetamide ⇌ NH3 + PACT in the cytosol. 2-phenylacetamide amidohydrolase (EC 3.5.1.4), no gene assigned.